Organism: Echeneis naucrates. Proteins placed by automatic annotation (unreviewed entries).

Sub-pathway: isopentenyl diphosphate from (R)-mevalonate
Step 1 of 3: mevalonate kinase (EC 2.7.1.36). Genes: mvk (A0A665TWL5)
  (R)-mevalonate + ATP = (R)-5-phosphomevalonate + ADP + H(+) [RHEA:17065]
Step 2 of 3: phosphomevalonate kinase (EC 2.7.4.2). Genes: pmvk (A0A665TED3)
  (R)-5-phosphomevalonate + ATP = (R)-5-diphosphomevalonate + ADP [RHEA:16341]

Pathway: isopentenyl diphosphate biosynthesis via mevalonate pathway (isoprenoid biosynthesis) in Echeneis naucrates.
